Tetrahydrofolate interconversion in Beauveria bassiana ARSEF 2860

Class: One-carbon metabolism. Proteins placed by automatic annotation (unreviewed entries).

Member: glycine hydroxymethyltransferase (EC 2.1.2.1). Genes: BBA_00504 (J4KRF7), BBA_06944 (J4W194)
  (6R)-5,10-methylene-5,6,7,8-tetrahydrofolate + glycine + H2O = (6S)-5,6,7,8-tetrahydrofolate + L-serine [RHEA:15481]
Other members. Genes: BBA_01809 (J4KQ87), BBA_00838 (J4KQX6), BBA_01707 (J4UUR5)
